Organism: Setaria viridis
Source: MapMan bin assignment (PLAZA 5.0)

Genes assigned to this bin (1):
- LOC117863958 (calnexin homolog)

MapMan bin: Protein homeostasis > protein quality control > ER Quality Control (ERQC) machinery > calnexin/calreticulin chaperone system > CNX-CRT cycle > lectin chaperone (CNX)
Identifier: 19.1.1.1.1.1
Parent bin: Protein homeostasis > protein quality control > ER Quality Control (ERQC) machinery > calnexin/calreticulin chaperone system > CNX-CRT cycle
